Amino acid metabolism > biosynthesis > aspartate family
Zoysia japonica ssp. nagirizaki, MapMan bin assignment (PLAZA 5.0)

Identifier: 4.1.2
Parent bin: Amino acid metabolism > biosynthesis
Child terms with annotated genes: Amino acid metabolism > biosynthesis > aspartate family > asparagine (11); Amino acid metabolism > biosynthesis > aspartate family > aspartate-derived amino acids (53)

Amino acid metabolism > biosynthesis > aspartate family > asparagine (11):
- Zjn_sc00002.1.g05180.1.sm.mkhc
- Zjn_sc00002.1.g12830.1.sm.mkhc
- Zjn_sc00003.1.g03790.1.sm.mkhc
- Zjn_sc00004.1.g11970.1.sm.mk
- Zjn_sc00004.1.g11980.1.sm.mk
- Zjn_sc00023.1.g04910.1.am.mk
- Zjn_sc00028.1.g04460.1.am.mkhc
- Zjn_sc00046.1.g00740.1.sm.mkhc
- Zjn_sc00093.1.g00960.1.am.mkhc
- Zjn_sc00131.1.g00670.1.sm.mkhc
- Zjn_sc00225.1.g00130.1.sm.mkhc

Amino acid metabolism > biosynthesis > aspartate family > aspartate-derived amino acids (53):
Zjn_sc00027.1.g01150.1.sm.mkhc Zjn_sc00056.1.g04750.1.sm.mkhc Zjn_sc00002.1.g09970.1.sm.mkhc Zjn_sc00002.1.g04650.1.sm.mkhc Zjn_sc00040.1.g01770.1.sm.mk Zjn_sc05811.1.g00010.1.sm.mk Zjn_sc00027.1.g02730.1.sm.mk Zjn_sc00023.1.g06100.1.am.mkhc Zjn_sc00020.1.g04150.1.sm.mk Zjn_sc00013.1.g04950.1.sm.mkhc Zjn_sc00009.1.g10390.1.am.mk Zjn_sc00029.1.g00470.1.sm.mkhc Zjn_sc00001.1.g08610.1.am.mkhc Zjn_sc00102.1.g00580.1.am.mkhc Zjn_sc00002.1.g09450.1.sm.mkhc Zjn_sc00061.1.g00290.1.am.mkhc Zjn_sc00009.1.g01900.1.sm.mkhc Zjn_sc01269.1.g00010.1.am.mkhc Zjn_sc00109.1.g00120.1.sm.mkhc Zjn_sc00066.1.g00100.1.sm.mkhc Zjn_sc00065.1.g00500.1.sm.mkhc Zjn_sc01886.1.g00010.1.sm.mkhc Zjn_sc00012.1.g02530.1.sm.mk Zjn_sc00038.1.g02440.1.sm.mkhc Zjn_sc00697.1.g00020.1.sm.mkhc
Zjn_sc00020.1.g02770.1.am.mk Zjn_sc00003.1.g11550.1.am.mkhc Zjn_sc00002.1.g17400.1.sm.mkhc Zjn_sc00100.1.g00330.1.am.mkhc Zjn_sc00029.1.g03080.1.sm.mk Zjn_sc00004.1.g02350.1.sm.mkhc Zjn_sc00109.1.g00970.1.am.mkhc Zjn_sc00105.1.g01520.1.am.mkhc Zjn_sc00017.1.g00960.1.sm.mkhc Zjn_sc00067.1.g01410.1.sm.mkhc Zjn_sc00023.1.g02240.1.sm.mk Zjn_sc00037.1.g01970.1.am.mkhc Zjn_sc00002.1.g08480.1.am.mkhc Zjn_sc00105.1.g00590.1.sm.mkhc Zjn_sc00127.1.g00300.1.sm.mkhc Zjn_sc00100.1.g00320.1.am.mk Zjn_sc00099.1.g00090.1.sm.mkhc Zjn_sc00054.1.g01050.1.sm.mkhc Zjn_sc00904.1.g00010.1.sm.mkhc Zjn_sc00016.1.g06560.1.sm.mkhc Zjn_sc00003.1.g07440.1.sm.mkhc Zjn_sc00002.1.g00230.1.sm.mkhc Zjn_sc00017.1.g04940.1.am.mk Zjn_sc00029.1.g03060.1.sm.mk Zjn_sc00033.1.g02660.1.sm.mkhc
Zjn_sc00043.1.g01360.1.sm.mk Zjn_sc00088.1.g00640.1.sm.mkhc Zjn_sc00011.1.g00660.1.am.mk
